Pathway: Non-homologous end-joining - Achromobacter xylosoxidans A8
KEGG pathway axy03450
Organism: Achromobacter xylosoxidans A8 (Prokaryotes > Bacteria > Betaproteobacteria > Achromobacter)
Genes are placed on KEGG's reference pathway by orthology. The organism may not use every step.
Class: Genetic Information Processing > Replication and repair

Nonhomologous end joining (NHEJ) eliminates DNA double-strand breaks (DSBs) by direct ligation. NHEJ involves binding of the KU heterodimer to double-stranded DNA ends, recruitment of DNA-PKcs (MRX complex in yeast), processing of ends, and recruitment of the DNA ligase IV (LIG4)-XRCC4 complex, which brings about ligation. A recent study shows that bacteria accomplish NHEJ using just two proteins (Ku and DNA ligase), whereas eukaryotes require many factors. NHEJ repairs DSBs at all stages of the cell cycle, bringing about the ligation of two DNA DSBs without the need for sequence homology, and so is error-prone.

Genes:
  AXYL_00437: Ku protein [K10979]
  ligD1 (AXYL_00438): DNA ligase D 1 [K01971; EC 6.5.1.1]
  ligD2 (AXYL_06730): DNA ligase D 2 [K01971; EC 6.5.1.1]
